# Thecc1EG034549 targets

Organism: Theobroma cacao
Source: PlantRegMap
Method: promoter scan with the factor's binding motif, no further support

Genes with the motif in their promoter (745):
Thecc1EG000055, Thecc1EG000140, Thecc1EG000206, Thecc1EG000231, Thecc1EG000239, Thecc1EG000403, Thecc1EG000405, Thecc1EG000601, Thecc1EG000611, Thecc1EG000703, Thecc1EG000731, Thecc1EG000735, Thecc1EG000812, Thecc1EG000855, Thecc1EG000887, Thecc1EG000925, Thecc1EG000947, Thecc1EG000957, Thecc1EG000966, Thecc1EG001214, Thecc1EG001299, Thecc1EG001338, Thecc1EG001450, Thecc1EG001452, Thecc1EG001501,
Thecc1EG001585, Thecc1EG001586, Thecc1EG001590, Thecc1EG001621, Thecc1EG001745, Thecc1EG001751, Thecc1EG001848, Thecc1EG001945, Thecc1EG002161, Thecc1EG002179, Thecc1EG002193, Thecc1EG002389, Thecc1EG002430, Thecc1EG002532, Thecc1EG002568, Thecc1EG002748, Thecc1EG002922, Thecc1EG002959, Thecc1EG003181, Thecc1EG003564, Thecc1EG003863, Thecc1EG004025, Thecc1EG004126, Thecc1EG004186, Thecc1EG004207,
Thecc1EG004272, Thecc1EG004275, Thecc1EG004377, Thecc1EG004380, Thecc1EG004400, Thecc1EG004693, Thecc1EG004694, Thecc1EG004716, Thecc1EG004738, Thecc1EG004743, Thecc1EG004786, Thecc1EG004830, Thecc1EG004847, Thecc1EG004850, Thecc1EG004856, Thecc1EG004903, Thecc1EG004911, Thecc1EG004968, Thecc1EG004975, Thecc1EG005040, Thecc1EG005041, Thecc1EG005108, Thecc1EG005111, Thecc1EG005125, Thecc1EG005163,
Thecc1EG005174, Thecc1EG005177, Thecc1EG005194, Thecc1EG005199, Thecc1EG005306, Thecc1EG005318, Thecc1EG005342, Thecc1EG005344, Thecc1EG005484, Thecc1EG005513, Thecc1EG005602, Thecc1EG005782, Thecc1EG005866, Thecc1EG005884, Thecc1EG005898, Thecc1EG005899, Thecc1EG006000, Thecc1EG006080, Thecc1EG006083, Thecc1EG006157, Thecc1EG006215, Thecc1EG006295, Thecc1EG006343, Thecc1EG006436, Thecc1EG006467,
Thecc1EG006505, Thecc1EG006670, Thecc1EG006706, Thecc1EG006747, Thecc1EG006752, Thecc1EG006763, Thecc1EG006818, Thecc1EG006921, Thecc1EG006925, Thecc1EG007024, Thecc1EG007034, Thecc1EG007051, Thecc1EG007060, Thecc1EG007075, Thecc1EG007147, Thecc1EG007254, Thecc1EG007269, Thecc1EG007298, Thecc1EG007372, Thecc1EG007374, Thecc1EG007383, Thecc1EG007404, Thecc1EG007430, Thecc1EG007464, Thecc1EG007473,
Thecc1EG007553, Thecc1EG007586, Thecc1EG007626, Thecc1EG007642, Thecc1EG007658, Thecc1EG007661, Thecc1EG007713, Thecc1EG007719, Thecc1EG007720, Thecc1EG007757, Thecc1EG007983, Thecc1EG008018, Thecc1EG008567, Thecc1EG008720, Thecc1EG008721, Thecc1EG008742, Thecc1EG008898, Thecc1EG008997, Thecc1EG009380, Thecc1EG009498, Thecc1EG009524, Thecc1EG009669, Thecc1EG009968, Thecc1EG010028, Thecc1EG010448,
Thecc1EG010692, Thecc1EG010744, Thecc1EG010745, Thecc1EG010763, Thecc1EG010788, Thecc1EG010955, Thecc1EG010987, Thecc1EG011009, Thecc1EG011044, Thecc1EG011045, Thecc1EG011163, Thecc1EG011172, Thecc1EG011176, Thecc1EG011265, Thecc1EG011354, Thecc1EG011356, Thecc1EG011404, Thecc1EG011422, Thecc1EG011431, Thecc1EG011439, Thecc1EG011441, Thecc1EG011535, Thecc1EG011571, Thecc1EG011729, Thecc1EG011799,
Thecc1EG011805, Thecc1EG011820, Thecc1EG011825, Thecc1EG011872, Thecc1EG011876, Thecc1EG011881, Thecc1EG012087, Thecc1EG012099, Thecc1EG012100, Thecc1EG012145, Thecc1EG012150, Thecc1EG012184, Thecc1EG012231, Thecc1EG012244, Thecc1EG012406, Thecc1EG012618, Thecc1EG012913, Thecc1EG012921, Thecc1EG012994, Thecc1EG012996, Thecc1EG013401, Thecc1EG013719, Thecc1EG013791, Thecc1EG013820, Thecc1EG013839,
Thecc1EG014079, Thecc1EG014102, Thecc1EG014123, Thecc1EG014158, Thecc1EG014163, Thecc1EG014169, Thecc1EG014271, Thecc1EG014458, Thecc1EG014639, Thecc1EG014693, Thecc1EG014699, Thecc1EG014729, Thecc1EG014767, Thecc1EG014826, Thecc1EG014859, Thecc1EG014887, Thecc1EG014965, Thecc1EG015015, Thecc1EG015021, Thecc1EG015031, Thecc1EG015074, Thecc1EG015075, Thecc1EG015157, Thecc1EG015192, Thecc1EG015251,
Thecc1EG015274, Thecc1EG015306, Thecc1EG015335, Thecc1EG015336, Thecc1EG015387, Thecc1EG015425, Thecc1EG015457, Thecc1EG015463, Thecc1EG015473, Thecc1EG015628, Thecc1EG015656, Thecc1EG015714, Thecc1EG015733, Thecc1EG015807, Thecc1EG015881, Thecc1EG015883, Thecc1EG015929, Thecc1EG015970, Thecc1EG016006, Thecc1EG016013, Thecc1EG016023, Thecc1EG016048, Thecc1EG016074, Thecc1EG016077, Thecc1EG016112,
Thecc1EG016165, Thecc1EG016187, Thecc1EG016188, Thecc1EG016209, Thecc1EG016228, Thecc1EG016318, Thecc1EG016421, Thecc1EG016425, Thecc1EG016456, Thecc1EG016495, Thecc1EG016584, Thecc1EG016651, Thecc1EG016669, Thecc1EG016708, Thecc1EG016715, Thecc1EG016728, Thecc1EG016760, Thecc1EG016770, Thecc1EG016865, Thecc1EG016866, Thecc1EG016930, Thecc1EG016943, Thecc1EG016958, Thecc1EG016960, Thecc1EG016968,
Thecc1EG016986, Thecc1EG017004, Thecc1EG017068, Thecc1EG017075, Thecc1EG017081, Thecc1EG017090, Thecc1EG017153, Thecc1EG017164, Thecc1EG017263, Thecc1EG017281, Thecc1EG017335, Thecc1EG017349, Thecc1EG017371, Thecc1EG017524, Thecc1EG017585, Thecc1EG017819, Thecc1EG017838, Thecc1EG017892, Thecc1EG018321, Thecc1EG018518, Thecc1EG018793, Thecc1EG018939, Thecc1EG018944, Thecc1EG019099, Thecc1EG019150,
Thecc1EG019357, Thecc1EG019420, Thecc1EG019522, Thecc1EG019583, Thecc1EG019613, Thecc1EG019623, Thecc1EG019685, Thecc1EG019863, Thecc1EG019876, Thecc1EG019949, Thecc1EG020002, Thecc1EG020045, Thecc1EG020131, Thecc1EG020166, Thecc1EG020168, Thecc1EG020190, Thecc1EG020194, Thecc1EG020200, Thecc1EG020260, Thecc1EG020277, Thecc1EG020283, Thecc1EG020284, Thecc1EG020334, Thecc1EG020391, Thecc1EG020406,
Thecc1EG020414, Thecc1EG020457, Thecc1EG020549, Thecc1EG020593, Thecc1EG020635, Thecc1EG020636, Thecc1EG020679, Thecc1EG020687, Thecc1EG020688, Thecc1EG020693, Thecc1EG020700, Thecc1EG020759, Thecc1EG020847, Thecc1EG020910, Thecc1EG020967, Thecc1EG021002, Thecc1EG021009, Thecc1EG021011, Thecc1EG021049, Thecc1EG021164, Thecc1EG021221, Thecc1EG021244, Thecc1EG021260, Thecc1EG021274, Thecc1EG021356,
Thecc1EG021364, Thecc1EG021437, Thecc1EG021462, Thecc1EG021499, Thecc1EG021527, Thecc1EG021614, Thecc1EG021725, Thecc1EG021764, Thecc1EG021770, Thecc1EG021772, Thecc1EG021812, Thecc1EG021847, Thecc1EG021855, Thecc1EG021892, Thecc1EG021928, Thecc1EG021946, Thecc1EG022065, Thecc1EG022068, Thecc1EG022069, Thecc1EG022165, Thecc1EG022173, Thecc1EG022290, Thecc1EG022420, Thecc1EG022423, Thecc1EG022493,
Thecc1EG022498, Thecc1EG022597, Thecc1EG022606, Thecc1EG022621, Thecc1EG022632, Thecc1EG022654, Thecc1EG022662, Thecc1EG023093, Thecc1EG023124, Thecc1EG023606, Thecc1EG023783, Thecc1EG023859, Thecc1EG024014, Thecc1EG024332, Thecc1EG024370, Thecc1EG024525, Thecc1EG024585, Thecc1EG024658, Thecc1EG024735, Thecc1EG024747, Thecc1EG024820, Thecc1EG024849, Thecc1EG024852, Thecc1EG024886, Thecc1EG024913,
Thecc1EG025002, Thecc1EG025095, Thecc1EG025117, Thecc1EG025119, Thecc1EG025192, Thecc1EG025215, Thecc1EG025226, Thecc1EG025269, Thecc1EG025343, Thecc1EG025374, Thecc1EG025378, Thecc1EG025446, Thecc1EG025447, Thecc1EG025475, Thecc1EG025721, Thecc1EG025756, Thecc1EG025764, Thecc1EG025771, Thecc1EG025816, Thecc1EG025829, Thecc1EG025892, Thecc1EG025902, Thecc1EG025910, Thecc1EG025925, Thecc1EG026027,
Thecc1EG026070, Thecc1EG026198, Thecc1EG026227, Thecc1EG026261, Thecc1EG026342, Thecc1EG026422, Thecc1EG026525, Thecc1EG026568, Thecc1EG026585, Thecc1EG026731, Thecc1EG026805, Thecc1EG027093, Thecc1EG027097, Thecc1EG027151, Thecc1EG027169, Thecc1EG027307, Thecc1EG027310, Thecc1EG027334, Thecc1EG027357, Thecc1EG027748, Thecc1EG028044, Thecc1EG028131, Thecc1EG028409, Thecc1EG028810, Thecc1EG028828,
Thecc1EG028912, Thecc1EG029084, Thecc1EG029110, Thecc1EG029128, Thecc1EG029129, Thecc1EG029154, Thecc1EG029241, Thecc1EG029285, Thecc1EG029308, Thecc1EG029371, Thecc1EG029397, Thecc1EG029439, Thecc1EG029454, Thecc1EG029458, Thecc1EG029463, Thecc1EG029540, Thecc1EG029628, Thecc1EG029637, Thecc1EG029643, Thecc1EG029645, Thecc1EG029651, Thecc1EG029745, Thecc1EG029773, Thecc1EG029786, Thecc1EG029792,
Thecc1EG029808, Thecc1EG029813, Thecc1EG029819, Thecc1EG029822, Thecc1EG029863, Thecc1EG029927, Thecc1EG029987, Thecc1EG030021, Thecc1EG030150, Thecc1EG030170, Thecc1EG030194, Thecc1EG030268, Thecc1EG030291, Thecc1EG030303, Thecc1EG030340, Thecc1EG030398, Thecc1EG030420, Thecc1EG030525, Thecc1EG030528, Thecc1EG030585, Thecc1EG030651, Thecc1EG030667, Thecc1EG030724, Thecc1EG030760, Thecc1EG030896,
Thecc1EG030905, Thecc1EG030924, Thecc1EG030977, Thecc1EG030994, Thecc1EG031065, Thecc1EG031135, Thecc1EG031138, Thecc1EG031163, Thecc1EG031184, Thecc1EG031304, Thecc1EG031313, Thecc1EG031353, Thecc1EG031455, Thecc1EG031494, Thecc1EG031538, Thecc1EG031642, Thecc1EG031674, Thecc1EG031680, Thecc1EG031789, Thecc1EG031792, Thecc1EG031801, Thecc1EG031817, Thecc1EG031825, Thecc1EG031839, Thecc1EG031867,
Thecc1EG031876, Thecc1EG031937, Thecc1EG031941, Thecc1EG031996, Thecc1EG032255, Thecc1EG032319, Thecc1EG032394, Thecc1EG032395, Thecc1EG032420, Thecc1EG032447, Thecc1EG032920, Thecc1EG032934, Thecc1EG033328, Thecc1EG033653, Thecc1EG033757, Thecc1EG033792, Thecc1EG033817, Thecc1EG033866, Thecc1EG033890, Thecc1EG033907, Thecc1EG033982, Thecc1EG034003, Thecc1EG034016, Thecc1EG034172, Thecc1EG034276,
Thecc1EG034350, Thecc1EG034351, Thecc1EG034355, Thecc1EG034492, Thecc1EG034498, Thecc1EG034499, Thecc1EG034600, Thecc1EG034629, Thecc1EG034829, Thecc1EG034862, Thecc1EG034897, Thecc1EG034955, Thecc1EG035017, Thecc1EG035026, Thecc1EG035027, Thecc1EG035112, Thecc1EG035385, Thecc1EG035445, Thecc1EG035556, Thecc1EG036236, Thecc1EG036279, Thecc1EG036376, Thecc1EG036473, Thecc1EG036508, Thecc1EG036523,
Thecc1EG036602, Thecc1EG036807, Thecc1EG036809, Thecc1EG036835, Thecc1EG036836, Thecc1EG036941, Thecc1EG036981, Thecc1EG036994, Thecc1EG037018, Thecc1EG037030, Thecc1EG037052, Thecc1EG037084, Thecc1EG037109, Thecc1EG037131, Thecc1EG037169, Thecc1EG037218, Thecc1EG037300, Thecc1EG037369, Thecc1EG037384, Thecc1EG037439, Thecc1EG037484, Thecc1EG037504, Thecc1EG037539, Thecc1EG037566, Thecc1EG037651,
Thecc1EG037686, Thecc1EG037730, Thecc1EG037753, Thecc1EG037817, Thecc1EG037831, Thecc1EG037876, Thecc1EG038032, Thecc1EG038048, Thecc1EG038078, Thecc1EG038096, Thecc1EG038111, Thecc1EG038114, Thecc1EG038127, Thecc1EG038165, Thecc1EG038251, Thecc1EG038269, Thecc1EG038277, Thecc1EG038278, Thecc1EG038329, Thecc1EG038377, Thecc1EG038407, Thecc1EG038614, Thecc1EG038893, Thecc1EG038916, Thecc1EG038917,
Thecc1EG039113, Thecc1EG039201, Thecc1EG039295, Thecc1EG039321, Thecc1EG039356, Thecc1EG039370, Thecc1EG039426, Thecc1EG039775, Thecc1EG040051, Thecc1EG040115, Thecc1EG040239, Thecc1EG040374, Thecc1EG040391, Thecc1EG040570, Thecc1EG040597, Thecc1EG040601, Thecc1EG040634, Thecc1EG040808, Thecc1EG040814, Thecc1EG040892, Thecc1EG040933, Thecc1EG040934, Thecc1EG040945, Thecc1EG041024, Thecc1EG041133,
Thecc1EG041136, Thecc1EG041240, Thecc1EG041293, Thecc1EG041300, Thecc1EG041310, Thecc1EG041351, Thecc1EG041471, Thecc1EG041681, Thecc1EG041686, Thecc1EG041705, Thecc1EG041747, Thecc1EG041755, Thecc1EG041756, Thecc1EG041801, Thecc1EG041830, Thecc1EG041855, Thecc1EG041894, Thecc1EG041936, Thecc1EG041942, Thecc1EG042023, Thecc1EG042107, Thecc1EG042138, Thecc1EG042143, Thecc1EG042225, Thecc1EG042242,
Thecc1EG042365, Thecc1EG042370, Thecc1EG042405, Thecc1EG042416, Thecc1EG042471, Thecc1EG042528, Thecc1EG042558, Thecc1EG042578, Thecc1EG042587, Thecc1EG042590, Thecc1EG042618, Thecc1EG042650, Thecc1EG042686, Thecc1EG042688, Thecc1EG042689, Thecc1EG042775, Thecc1EG042808, Thecc1EG042848, Thecc1EG042881, Thecc1EG042882, Thecc1EG042891, Thecc1EG042897, Thecc1EG042909, Thecc1EG042946, Thecc1EG042952,
Thecc1EG043005, Thecc1EG043016, Thecc1EG043041, Thecc1EG043051, Thecc1EG043077, Thecc1EG043133, Thecc1EG043170, Thecc1EG043187, Thecc1EG043271, Thecc1EG043275, Thecc1EG043990, Thecc1EG044159, Thecc1EG044254, Thecc1EG044329, Thecc1EG044674, Thecc1EG044698, Thecc1EG045123, Thecc1EG045133, Thecc1EG045262, Thecc1EG045270, Thecc1EG045498, Thecc1EG045543, Thecc1EG045544, Thecc1EG045578, Thecc1EG045579,
Thecc1EG045589, Thecc1EG045888, Thecc1EG045947, Thecc1EG046014, Thecc1EG046031, Thecc1EG046184, Thecc1EG046352, Thecc1EG046387, Thecc1EG046407, Thecc1EG046674, Thecc1EG046710, Thecc1EG046717, Thecc1EG046901, Thecc1EG046946, Thecc1EG046954, Thecc1EG046961, Thecc1EG046977, Thecc1EG046997, Thecc1EG047046, Thecc1EG047047
